MapMan bin: RNA biosynthesis > RNA polymerase II-dependent transcription > transcription elongation > ELONGATOR transcription elongation complex
Species: Elaeis guineensis
Database: MapMan bin assignment (PLAZA 5.0)
Identifier: 15.3.5.2
Parent bin: RNA biosynthesis > RNA polymerase II-dependent transcription > transcription elongation
Child terms with annotated genes: RNA biosynthesis > RNA polymerase II-dependent transcription > transcription elongation > ELONGATOR transcription elongation complex > component ELP1 (1); RNA biosynthesis > RNA polymerase II-dependent transcription > transcription elongation > ELONGATOR transcription elongation complex > component ELP2 (1); RNA biosynthesis > RNA polymerase II-dependent transcription > transcription elongation > ELONGATOR transcription elongation complex > component ELP4 (1); RNA biosynthesis > RNA polymerase II-dependent transcription > transcription elongation > ELONGATOR transcription elongation complex > component ELP5 (2); RNA biosynthesis > RNA polymerase II-dependent transcription > transcription elongation > ELONGATOR transcription elongation complex > component ELP6 (1); RNA biosynthesis > RNA polymerase II-dependent transcription > transcription elongation > ELONGATOR transcription elongation complex > associated regulatory component DRL1 (1)

RNA biosynthesis > RNA polymerase II-dependent transcription > transcription elongation > ELONGATOR transcription elongation complex > component ELP1 (1):
- p5.00_sc00099_p0075

RNA biosynthesis > RNA polymerase II-dependent transcription > transcription elongation > ELONGATOR transcription elongation complex > component ELP2 (1):
p5.00_sc00004_p0336

RNA biosynthesis > RNA polymerase II-dependent transcription > transcription elongation > ELONGATOR transcription elongation complex > component ELP4 (1):
- p5.00_sc00008_p0312

RNA biosynthesis > RNA polymerase II-dependent transcription > transcription elongation > ELONGATOR transcription elongation complex > component ELP5 (2):
- p5.00_sc00003_p0096
- p5.00_sc00155_p0019

RNA biosynthesis > RNA polymerase II-dependent transcription > transcription elongation > ELONGATOR transcription elongation complex > component ELP6 (1):
p5.00_sc00121_p0097

RNA biosynthesis > RNA polymerase II-dependent transcription > transcription elongation > ELONGATOR transcription elongation complex > associated regulatory component DRL1 (1):
p5.00_sc00051_p0117
